Pathway: Biosynthesis of unsaturated fatty acids - Mucilaginibacter robiniae
KEGG pathway mrob01040
Organism: Mucilaginibacter robiniae (Prokaryotes > Bacteria > Bacteroidota > Mucilaginibacter)
Projected from a reference pathway through KEGG orthologs, so not all of it need apply to this organism.
Class: Metabolism > Lipid metabolism

Reactions
* Palmitoyl-CoA => Hexadecanoic acid. Palmitoyl-CoA + H2O <=> CoA + Hexadecanoic acid (R01274, EC 3.1.2.2, 3.1.2.-). Catalysed by acyl-CoA thioesterase I: HH214_09760, HH214_21125.
* Octadecanoyl-[acyl-carrier protein] => Oleoyl-[acyl-carrier protein]. Octadecanoyl-[acyl-carrier protein] + 2 Reduced ferredoxin + Oxygen + 2 H+ <=> Oleoyl-[acyl-carrier protein] + 2 Oxidized ferredoxin + 2 H2O (R03370, EC 1.14.19.2). Catalysed by acyl-[acyl-carrier protein] desaturase: HH214_03700.
* Stearoyl-CoA => Oleoyl-CoA. Stearoyl-CoA + 2 Ferrocytochrome b5 + Oxygen + 2 H+ <=> Oleoyl-CoA + 2 Ferricytochrome b5 + 2 H2O (R02222, EC 1.14.19.1). Catalysed by stearoyl-CoA desaturase (Delta-9 desaturase): HH214_06730, HH214_15595.
* Palmitoyl-CoA => Palmitoleoyl-CoA. Palmitoyl-CoA + 2 Ferrocytochrome b5 + Oxygen + 2 H+ <=> Palmitoleoyl-CoA + 2 Ferricytochrome b5 + 2 H2O (R12173, EC 1.14.19.1). Catalysed by stearoyl-CoA desaturase (Delta-9 desaturase): HH214_06730, HH214_15595.
